Nucleotide salvage pathway in Collinsella aerofaciens ERR2230087
Subsystem of AGORA2 Collinsella aerofaciens ERR2230087, a genome-scale metabolic model of Collinsella aerofaciens ERR2230087, version 2.01. It holds 4 reactions and 4 genes.

reaction | equation | compartment | EC | gene rule | PMID
ADPT: Adenine Phosphoribosyltransferase | Adenine + 5-Phospho-alpha-D-ribose 1-diphosphate -> AMP + Diphosphate | cytosol | 2.4.2.7, 2.4.2.8 | ERR2230087.contigs.RAST.CDS.1988 | -
GUAPRT: Guanine Phosphoribosyltransferase | Guanine + 5-Phospho-alpha-D-ribose 1-diphosphate -> GMP + Diphosphate | cytosol | 2.4.2.22, 2.4.2.7, 2.4.2.8 | ERR2230087.contigs.RAST.CDS.732 | -
HXPRT: Hypoxanthine Phosphoribosyltransferase (Hypoxanthine) | Hypoxanthine + 5-Phospho-alpha-D-ribose 1-diphosphate -> IMP + Diphosphate | cytosol | 2.4.2.8 | ERR2230087.contigs.RAST.CDS.732 | -
UPPRT: uracil phosphoribosyltransferase | 5-Phospho-alpha-D-ribose 1-diphosphate + uracil -> Diphosphate + UMP | cytosol | 2.4.2.9 | (ERR2230087.contigs.RAST.CDS.1936 or ERR2230087.contigs.RAST.CDS.648) and ERR2230087.contigs.RAST.CDS.1936 | -